MapMan bin: Protein modification > phosphorylation > TKL protein kinase superfamily > receptor-like protein kinase (RLCK-II)
Species: Cucumis sativus
Database: MapMan bin assignment (MapMan store resource 536)
Identifier: 18.4.1.33
Parent bin: Protein modification > phosphorylation > TKL protein kinase superfamily

Genes assigned to this bin (2):
- csav3_4g027180
- csav3_3g033120
